Organism: Rhabdobacter roseus. Proteins placed by automatic annotation (unreviewed entries).

Other members. Genes: HNQ92_002842 (A0A840TYH9)

Pathway: UDP-alpha-D-xylose biosynthesis (nucleotide-sugar biosynthesis) in Rhabdobacter roseus.
